MapMan bin: RNA processing > pre-mRNA splicing > U1/U2/U4/U5-associated Sm accessory ribonucleoprotein complex > component Sm-D2
Species: Capsicum annuum
Database: MapMan bin assignment (PLAZA 5.0)
Identifier: 16.2.2.3
Parent bin: RNA processing > pre-mRNA splicing > U1/U2/U4/U5-associated Sm accessory ribonucleoprotein complex

Genes assigned to this bin (1):
- CAN.G472.4
